ecModel_batch_curated (Yeast-Species-GEMs, ec_Tetrapisispora_blattae_GEM): Lysine degradation
Organism: Henningerozyma blattae
19 reactions and 11 genes.

reaction | equation | compartment | EC | gene rule | PMID
aldehyde dehydrogenase (acetylaldehyde, NAD) | acetaldehyde + H2O + NAD → acetate + 2 H+ + NADH | mitochondrion | 1.2.1.5 | I2H5S2_TETBL | -
aldehyde dehydrogenase (acetylaldehyde, NADP) | acetaldehyde + H2O + NADP(+) → acetate + 2 H+ + NADPH | mitochondrion | 1.2.1.5 | I2H5S2_TETBL | -
aldehyde dehydrogenase (indole-3-acetaldehyde, NAD) | H2O + indol-3-ylacetaldehyde + NAD → 2 H+ + indole-3-acetate + NADH | mitochondrion | 1.2.1.5 | I2H5S2_TETBL | -
aldehyde dehydrogenase (indole-3-acetaldehyde, NADP) | H2O + indol-3-ylacetaldehyde + NADP(+) → 2 H+ + indole-3-acetate + NADPH | mitochondrion | 1.2.1.5 | I2H5S2_TETBL | -
Aminobutyraldehyde dehydrogenase | 4-aminobutanal + H2O + NAD → gamma-aminobutyrate + 2 H+ + NADH | mitochondrion | 1.2.1.5 | I2H5S2_TETBL | -
saccharopine dehydrogenase (NADP, L-glutamate forming) | H+ + L-allysine + L-glutamate + NADPH → H2O + L-saccharopine + NADP(+) | cytoplasm | 1.5.1.10 | I2H5B1_TETBL | -
saccharopine dehydrogenase (NAD, L-lysine forming) (No1) | H2O + L-saccharopine + NAD + 1.4775e-05 prot_I2H0L3 → 2-oxoglutarate + H+ + L-lysine + NADH | cytoplasm | - | I2H0L3_TETBL | -
aldehyde dehydrogenase (acetaldehyde, NADP) | acetaldehyde + H2O + NADP(+) → acetate + 2 H+ + NADPH | cytoplasm | 1.2.1.4 | I2H5S2_TETBL | -
aldehyde dehydrogenase (indole-3-acetaldehyde, NADP) | H2O + indol-3-ylacetaldehyde + NADP(+) → 2 H+ + indole-3-acetate + NADPH | cytoplasm | 1.2.1.4 | I2H5S2_TETBL | -
succinate-semialdehyde dehydrogenase (NADP) (No1) | H2O + NADP(+) + succinic semialdehyde + 1.5783e-06 prot_I2H5F0 → 2 H+ + NADPH + succinate | cytoplasm | - | I2H5F0_TETBL | -
acetyl-CoA C-acetyltransferase | 2 acetyl-CoA → acetoacetyl-CoA + CoA | cytoplasm | 2.3.1.9 | I2GV12_TETBL | -
acetyl-CoA C-acetyltransferase (reversible) | acetoacetyl-CoA + CoA → 2 acetyl-CoA | cytoplasm | 2.3.1.9 | I2GV12_TETBL | -
acetyl-CoA C-acetyltransferase | 2 acetyl-CoA → acetoacetyl-CoA + CoA | mitochondrion | 2.3.1.9 | I2GV12_TETBL | -
acetyl-CoA C-acetyltransferase (reversible) | acetoacetyl-CoA + CoA → 2 acetyl-CoA | mitochondrion | 2.3.1.9 | I2GV12_TETBL | -
glycine-cleavage complex (lipoamide) (arm) | dihydrolipoamide + NAD → pmet_r_0505 | mitochondrion | - | (I2H426_TETBL and I2H784_TETBL and I2H308_TETBL and I2H6V4_TETBL) or (I2H7R0_TETBL and I2H308_TETBL and I2H4X9_TETBL) | -
glycine-cleavage complex (lipoamide) (No1) | 3.0899e-07 prot_I2H308 [cytoplasm] + 3.0899e-07 prot_I2H426 [cytoplasm] + 3.0899e-07 prot_I2H6V4 [cytoplasm] + 3.0899e-07 prot_I2H784 [cytoplasm] + pmet_r_0505 [mitochondrion] → H+ [mitochondrion] + lipoamide [mitochondrion] + NADH [mitochondrion] | several | - | I2H426_TETBL and I2H784_TETBL and I2H308_TETBL and I2H6V4_TETBL | -
oxoglutarate dehydrogenase (lipoamide) (No1) | 2-oxoglutarate [mitochondrion] + H+ [mitochondrion] + lipoamide [mitochondrion] + 4.2801e-07 prot_I2H308 [cytoplasm] + 4.2801e-07 prot_I2H4X9 [cytoplasm] + 4.2801e-07 prot_I2H7R0 [cytoplasm] → CO2 [mitochondrion] + S(8)-succinyldihydrolipoamide [mitochondrion] | several | - | I2H7R0_TETBL and I2H308_TETBL and I2H4X9_TETBL | -
oxoglutarate dehydrogenase (dihydrolipoamide S-succinyltransferase) (No1) | CoA [mitochondrion] + S(8)-succinyldihydrolipoamide [mitochondrion] + 3.0899e-07 prot_I2H308 [cytoplasm] + 3.0899e-07 prot_I2H4X9 [cytoplasm] + 3.0899e-07 prot_I2H7R0 [cytoplasm] → dihydrolipoamide [mitochondrion] + succinyl-CoA [mitochondrion] | several | - | I2H7R0_TETBL and I2H308_TETBL and I2H4X9_TETBL | -
glycine-cleavage complex (lipoamide) (No2) | 3.0899e-07 prot_I2H308 [cytoplasm] + pmet_r_0505 [mitochondrion] + 3.0899e-07 prot_I2H4X9 [cytoplasm] + 3.0899e-07 prot_I2H7R0 [cytoplasm] → H+ [mitochondrion] + lipoamide [mitochondrion] + NADH [mitochondrion] | several | - | I2H7R0_TETBL and I2H308_TETBL and I2H4X9_TETBL | -

Genes: I2GV12_TETBL, I2H5S2_TETBL, I2H5B1_TETBL, I2H426_TETBL, I2H784_TETBL, I2H308_TETBL, I2H6V4_TETBL, I2H7R0_TETBL, I2H4X9_TETBL, I2H0L3_TETBL, I2H5F0_TETBL